Organism: Richelia sinica FACHB-800 FACHB 800, genome GCF_019056575.1 (Cyanobacteriota); 10 of 11 orthologous groups of one pathway present.

- IlvA, Threonine deaminase (COG1171; EC 4.3.1.19): B6N60_RS00565 (WP_190604945.1, 327 aa), B6N60_RS05405 (WP_190602742.1, 503 aa)
- IlvB, Acetolactate synthase large subunit (COG0028; EC 2.2.1.6): B6N60_RS18195 (WP_190608879.1, 547 aa), B6N60_RS23775 (WP_190605355.1, 630 aa)
- IlvH, Acetolactate synthase small subunit (COG0440; EC 2.2.1.6): B6N60_RS07790 (WP_190607969.1, 173 aa)
- IlvC, Ketol-acid reductoisomerase (COG0059; EC 1.1.1.86): B6N60_RS06185 (WP_190601774.1, 331 aa)
- IlvD, Dihydroxyacid dehydratase (COG0129; EC 4.2.1.9): B6N60_RS06195 (WP_190601772.1, 563 aa)
- LeuA, Isopropylmalate synthase (COG0119; EC 2.3.3.13): B6N60_RS00940 (WP_190607254.1, 530 aa), B6N60_RS06265 (WP_190601758.1, 550 aa), B6N60_RS20105 (WP_190605141.1, 377 aa), B6N60_RS23335 (WP_190601933.1, 394 aa)
- LeuC, 3-isopropylmalate dehydratase large subunit (COG0065; EC 4.2.1.33): B6N60_RS12455 (WP_190605107.1, 468 aa)
- LeuD, 3-isopropylmalate dehydratase small subunit (COG0066; EC 4.2.1.33): B6N60_RS12460 (WP_190605105.1, 215 aa)
- IlvE, Branched-chain amino acid aminotransferase (COG0115; EC 2.6.1.42): B6N60_RS00755 (WP_190607309.1, 263 aa)
- AspB, Alanine aminotransferase (COG0436; EC 2.6.1.2): B6N60_RS05315 (WP_190602772.1, 388 aa), B6N60_RS09925 (WP_190606673.1, 397 aa), B6N60_RS16410 (WP_190602255.1, 401 aa), B6N60_RS18300 (WP_190603828.1, 411 aa), B6N60_RS23795 (WP_190605363.1, 391 aa)
Not found in this genome: TyrB (COG1448)

Pathway or system: Isoleucine, leucine, valine biosynthesis.
